CTP biosynthesis via de novo pathway in Candidatus Atelocyanobacterium thalassa isolate ALOHA

Class: Pyrimidine metabolism. Proteins placed by automatic annotation (unreviewed entries).

Sub-pathway: UDP from UMP (UMPK route)
Step 1 of 1: UMP kinase (EC 2.7.4.22). Genes: pyrH (UCYN_01750, D3EN74)
  UMP + ATP = UDP + ADP [RHEA:24400]

Sub-pathway: CTP from UDP
Step 2 of 2: CTP synthase (glutamine hydrolyzing) (EC 6.3.4.2). Genes: pyrG (UCYN_00630, D3EMW9)
  UTP + L-glutamine + ATP + H2O = CTP + L-glutamate + ADP + phosphate + 2 H(+) [RHEA:26426]
  UTP + NH4(+) + ATP = CTP + ADP + phosphate + 2 H(+) [RHEA:16597]
  L-glutamine + H2O = L-glutamate + NH4(+) [RHEA:15889]
